L-valine biosynthesis in Smittium angustum

Class: Amino-acid biosynthesis. Proteins placed by automatic annotation (unreviewed entries).

Sub-pathway: L-valine from pyruvate
Step 3 of 4: dihydroxy-acid dehydratase (EC 4.2.1.9). Genes: BB558_005746 (A0A2U1IZP4), BB558_003462 (A0A2U1J259)
  (2R)-2,3-dihydroxy-3-methylbutanoate = 3-methyl-2-oxobutanoate + H2O [RHEA:24809]
  (2R,3R)-2,3-dihydroxy-3-methylpentanoate = (S)-3-methyl-2-oxopentanoate + H2O [RHEA:27694]

Not placed at a step:
Other members. Genes: BB558_007400 (A0A2U1IV25)
